A KEGG organism pathway
Organism: Paenibacillus taichungensis (Prokaryotes > Bacteria > Bacilli > Paenibacillus)
Genes are placed on KEGG's reference pathway by orthology. The organism may not use every step.
Only part of this genome's gene assignments is listed here.

[Reaction sequence 1 (genes listed for only part of it)]
1. 5-Phospho-alpha-D-ribose 1-diphosphate <=> 1-(5-Phospho-D-ribosyl)-ATP. 1-(5-Phospho-D-ribosyl)-ATP + Diphosphate <=> ATP + 5-Phospho-alpha-D-ribose 1-diphosphate (R01071, EC 2.4.2.17). Catalysed by ATP phosphoribosyltransferase: hisG (ACJYJG_00775).
2. 1-(5-Phospho-D-ribosyl)-ATP => Phosphoribosyl-AMP. 1-(5-Phospho-D-ribosyl)-ATP + H2O <=> Phosphoribosyl-AMP + Diphosphate (R04035, EC 3.6.1.31). Catalysed by phosphoribosyl-AMP cyclohydrolase / phosphoribosyl-ATP pyrophosphohydrolase: hisIE (ACJYJG_00805).
3. Phosphoribosyl-AMP => 5-(5-Phospho-D-ribosylaminoformimino)-1-(5-phosphoribosyl)-imidazole-4-carboxamide. Phosphoribosyl-AMP + H2O <=> 5-(5-Phospho-D-ribosylaminoformimino)-1-(5-phosphoribosyl)-imidazole-4-carboxamide (R04037, EC 3.5.4.19). Catalysed by phosphoribosyl-AMP cyclohydrolase / phosphoribosyl-ATP pyrophosphohydrolase: hisIE.
4. 5-(5-Phospho-D-ribosylaminoformimino)-1-(5-phosphoribosyl)-imidazole-4-carboxamide => N-(5'-Phospho-D-1'-ribulosylformimino)-5-amino-1-(5''-phospho-D-ribosyl)-4-imidazolecarboxamide. Reaction R04640.
5. N-(5'-Phospho-D-1'-ribulosylformimino)-5-amino-1-(5''-phospho-D-ribosyl)-4-imidazolecarboxamide => D-erythro-1-(Imidazol-4-yl)glycerol 3-phosphate. N-(5'-Phospho-D-1'-ribulosylformimino)-5-amino-1-(5''-phospho-D-ribosyl)-4-imidazolecarboxamide + L-Glutamine <=> D-erythro-1-(Imidazol-4-yl)glycerol 3-phosphate + 1-(5'-Phosphoribosyl)-5-amino-4-imidazolecarboxamide + L-Glutamate (R04558, EC 4.3.2.10). Catalysed by imidazole glycerol-phosphate synthase subunit HisF: hisF (ACJYJG_00800); imidazole glycerol-phosphate synthase subunit HisH: hisH (ACJYJG_00790).
6. D-erythro-1-(Imidazol-4-yl)glycerol 3-phosphate => 3-(Imidazol-4-yl)-2-oxopropyl phosphate. Reaction R03457.
7. 3-(Imidazol-4-yl)-2-oxopropyl phosphate <=> L-Histidinol phosphate. L-Histidinol phosphate + 2-Oxoglutarate <=> 3-(Imidazol-4-yl)-2-oxopropyl phosphate + L-Glutamate (R03243, EC 2.6.1.9). Catalysed by histidinol-phosphate aminotransferase: hisC (ACJYJG_04895), hisC (ACJYJG_20370).
8. L-Histidinol phosphate => L-Histidinol. L-Histidinol phosphate + H2O <=> L-Histidinol + Orthophosphate (R03013, EC 3.1.3.15). Catalysed by histidinol-phosphatase (PHP family): hisJ (ACJYJG_00810).
9. L-Histidinol => L-Histidinal. L-Histidinol + NAD+ <=> L-Histidinal + NADH + H+ (R03012, EC 1.1.1.23). Catalysed by histidinol dehydrogenase: hisD (ACJYJG_00780).
10. L-Histidinal => L-Histidine. L-Histidinal + H2O + NAD+ <=> L-Histidine + NADH + H+ (R01163, EC 1.1.1.23). Catalysed by histidinol dehydrogenase: hisD.

Name of this pathway: Histidine metabolism - Paenibacillus taichungensis
KEGG pathway ptac00340
Class: Metabolism > Amino acid metabolism

[Modules complete in this genome]
* Histidine biosynthesis, PRPP => histidine (M00026)
